# Pentose and glucuronate interconversions - Metabacillus rhizosphaerae
KEGG pathway mrl00040
Organism: Metabacillus rhizosphaerae (Prokaryotes > Bacteria > Bacilli > Metabacillus)
The steps and any description are KEGG's general ones. This genome's genes are matched to them by orthology.
Class: Metabolism > Carbohydrate metabolism

## Galacturonate degradation, bacteria, galacturonate => pyruvate + glyceraldehyde-3P (module M00631, complete in this genome)
(1) D-Galacturonate <=> D-Tagaturonate (R01983, EC 5.3.1.12). Catalysed by glucuronate isomerase: uxaC (WCV66_18710).
(2) D-Tagaturonate => D-Altronate. D-Altronate + NAD+ <=> D-Tagaturonate + NADH + H+ (R02555, EC 1.1.1.58). Catalysed by tagaturonate reductase: WCV66_18700.
(3) D-Altronate => 2-Dehydro-3-deoxy-D-gluconate. D-Altronate <=> 2-Dehydro-3-deoxy-D-gluconate + H2O (R01540, EC 4.2.1.7). Catalysed by altronate hydrolase: WCV66_18695; altronate dehydratase small subunit: WCV66_16945, WCV66_23330; altronate dehydratase large subunit: WCV66_16950, WCV66_23325.
(4) 2-Dehydro-3-deoxy-D-gluconate <=> 2-Dehydro-3-deoxy-6-phospho-D-gluconate. ATP + 2-Dehydro-3-deoxy-D-gluconate <=> ADP + 2-Dehydro-3-deoxy-6-phospho-D-gluconate (R01541, EC 2.7.1.45). Catalysed by 2-dehydro-3-deoxygluconokinase: WCV66_06335, WCV66_06590, WCV66_22705, WCV66_23420.
(5) 2-Dehydro-3-deoxy-6-phospho-D-gluconate <=> Pyruvate + D-Glyceraldehyde 3-phosphate. 2-Dehydro-3-deoxy-6-phospho-D-gluconate <=> D-Glyceraldehyde 3-phosphate + Pyruvate (R05605, EC 4.1.2.14). Catalysed by 2-dehydro-3-deoxyphosphogluconate aldolase / (4S)-4-hydroxy-2-oxoglutarate aldolase: WCV66_06340, WCV66_22165, WCV66_23415.

## Further reactions
  UDP-glucose <=> UDP-glucuronate. UDP-glucose + H2O + 2 NAD+ <=> UDP-glucuronate + 2 NADH + 2 H+ (R00286, EC 1.1.1.22). Catalysed by UDPglucose 6-dehydrogenase: WCV66_05180, WCV66_05950.
  Xylitol <=> D-Xylulose. Xylitol + NAD+ <=> D-Xylulose + NADH + H+ (R01896, EC 1.1.1.14). Catalysed by L-iditol 2-dehydrogenase: WCV66_01900, WCV66_08535, WCV66_19135, WCV66_23910.
  D-Xylulose <=> D-Xylulose 5-phosphate. ATP + D-Xylulose <=> ADP + D-Xylulose 5-phosphate (R01639, EC 2.7.1.17). Catalysed by xylulokinase: xylB (WCV66_21910).
  Digalacturonate => D-Galacturonate. Digalacturonate + H2O <=> 2 D-Galacturonate (R07413, EC 3.2.1.67). Catalysed by galacturan 1,4-alpha-galacturonidase: WCV66_23750.
  D-Glucose 1-phosphate => UDP-glucose. UTP + D-Glucose 1-phosphate <=> Diphosphate + UDP-glucose (R00289, EC 2.7.7.9). Catalysed by UTP--glucose-1-phosphate uridylyltransferase: galU (WCV66_05185), galU (WCV66_05900), galU (WCV66_12140).
  D-Glucuronate <=> D-Fructuronate (R01482, EC 5.3.1.12). Catalysed by glucuronate isomerase: uxaC.
  D-Mannonate <=> 2-Dehydro-3-deoxy-D-gluconate. D-Mannonate <=> 2-Dehydro-3-deoxy-D-gluconate + H2O (R05606, EC 4.2.1.8). Catalysed by mannonate dehydratase: uxuA (WCV66_03990), uxuA (WCV66_23030).
  L-Xylulose <=> L-Xylulose 1-phosphate. ATP + L-Xylulose <=> ADP + L-Xylulose 1-phosphate (R01902, EC 2.7.1.5). Catalysed by rhamnulokinase: rhaB (WCV66_08510).
  2-Dehydro-3-deoxy-D-xylonate => 2,5-Dioxopentanoate. 2-Dehydro-3-deoxy-D-xylonate <=> 2,5-Dioxopentanoate + H2O (R09186, EC 4.2.1.141). Catalysed by 2-dehydro-3-deoxy-D-arabinonate dehydratase: WCV66_16915, WCV66_19115.
  2,5-Dioxopentanoate => 2-Oxoglutarate. 2,5-Dioxopentanoate + NAD+ + H2O <=> 2-Oxoglutarate + NADH + H+ (R11768, EC 1.2.1.-). Catalysed by alpha-ketoglutaric semialdehyde dehydrogenase: gucD (WCV66_06880), gucD (WCV66_16920), gucD (WCV66_23230).
  D-Xylose <=> D-Xylulose (R01432, EC 5.3.1.5). Catalysed by xylose isomerase: xylA (WCV66_07530), xylA (WCV66_18635).
  4-(4-Deoxy-alpha-D-gluc-4-enuronosyl)-D-galacturonate => 5-Dehydro-4-deoxy-D-glucuronate. 4-(4-Deoxy-alpha-D-gluc-4-enuronosyl)-D-galacturonate <=> 2 5-Dehydro-4-deoxy-D-glucuronate (R04382, EC 4.2.2.6). Catalysed by oligogalacturonide lyase: WCV66_14470.
  5-Dehydro-4-deoxy-D-glucuronate <=> (4S)-4,6-Dihydroxy-2,5-dioxohexanoate (R04383, EC 5.3.1.17). Catalysed by 4-deoxy-L-threo-5-hexosulose-uronate ketol-isomerase: kduI (WCV66_23395).
  Digalacturonate => 4-Deoxy-L-threo-hex-4-enopyranuronate. Digalacturonate <=> 4-Deoxy-L-threo-hex-4-enopyranuronate + D-Galacturonate (R13198, EC 4.2.2.6). Catalysed by oligogalacturonide lyase: WCV66_14470.
  4-Deoxy-L-threo-hex-4-enopyranuronate <=> 5-Dehydro-4-deoxy-D-glucuronate (R13196, EC 4.2.99.25). Catalysed by unsaturated pyranuronate lyase: WCV66_08800.
  2-Dehydro-3-deoxy-D-gluconate <=> (4S)-4,6-Dihydroxy-2,5-dioxohexanoate. 2-Dehydro-3-deoxy-D-gluconate + NAD+ <=> (4S)-4,6-Dihydroxy-2,5-dioxohexanoate + NADH + H+ (R01542, EC 1.1.1.127). Catalysed by 2-dehydro-3-deoxy-D-gluconate 5-dehydrogenase: kduD (WCV66_23400).
  D-Ribulose 5-phosphate <=> D-Xylulose 5-phosphate (R01529, EC 5.1.3.1). Catalysed by ribulose-phosphate 3-epimerase: rpe (WCV66_20020).
  D-Ribulose <=> D-Ribulose 5-phosphate. ATP + D-Ribulose <=> ADP + D-Ribulose 5-phosphate (R01526, EC 2.7.1.16). Catalysed by L-ribulokinase: araB (WCV66_21945); ribulokinase: WCV66_00435.
  L-Arabinose <=> L-Ribulose (R01761, EC 5.3.1.4). Catalysed by L-arabinose isomerase: araA (WCV66_21935).
  L-Ribulose <=> L-Ribulose 5-phosphate. ATP + L-Ribulose <=> ADP + L-Ribulose 5-phosphate (R02439, EC 2.7.1.16). Catalysed by L-ribulokinase: araB; ribulokinase: WCV66_00435.
  L-Ribulose 5-phosphate <=> L-Xylulose 5-phosphate (R03244, EC 5.1.3.22). Catalysed by L-ribulose-5-phosphate 3-epimerase: WCV66_09075.
  L-Ribulose 5-phosphate <=> D-Xylulose 5-phosphate (R05850, EC 5.1.3.4). Catalysed by L-ribulose-5-phosphate 4-epimerase: araD (WCV66_21940).

## Modules complete in this genome
  Galacturonate degradation, bacteria, galacturonate => pyruvate + glyceraldehyde-3P (M00631)
